# Protein modification > phosphorylation > TKL protein kinase superfamily > receptor-like protein kinase (RLCK-VI)

Organism: Erigeron canadensis
Source: MapMan bin assignment (PLAZA 5.0)

Genes assigned to this bin (12):
ECA246G3242, ECA236G2412, ECA233G1909, ECA238G4674, ECA247G2302, ECA246G3614, ECA246G3284, ECA248G3104, ECA246G1840, ECA234G3036, ECA232G1016, ECA240G2639

Identifier: 18.4.1.36
Parent bin: Protein modification > phosphorylation > TKL protein kinase superfamily
